High laminar flow shear stress activates signaling by PIEZO1 and PECAM1:CDH5:KDR in endothelial cells

Organism: Plasmodium falciparum
Source: Reactome R-PFA-9856530; GO: vascular endothelial cell response to laminar fluid shear stress (GO:0097700)

Inferred computationally, by protein orthology, from the curated human pathway; names of forms and residue numbers follow that pathway's proteins.

References, PMID: 18508506, 21895549, 27797339, 17596297, 37595342, 33422128, 35682562, 7278195, 37225873, 7278196, 25119035, 24958852, 33543538

Part of: Response of endothelial cells to shear stress

Steps, following the curated links (steps without a link are placed after those that make their inputs):

1. cAMP binds PKA tetramer
PKA tetramer + 4 cAMP => PKA tetramer:4xcAMP
Compartment: cytosol
Where:
  PKA tetramer = complex of 2 PKA regulatory subunit, 2 Homologues of PRKACA
  PKA regulatory subunit = any of PRKAR2A homologue Q7KQK0, PRKAR2B homologue Q7KQK0
  Homologues of PRKACA = any of PRKACA (PF3D7_0724000), PRKACA (PF3D7_0934800), PRKACA (PKG)
  cAMP = 3',5'-cyclic AMP(1-)
  PKA tetramer:4xcAMP = complex of PKA tetramer, 4 cAMP
References, PMID: 16407073
Followed by: step 2

2. cAMP induces dissociation of inactive PKA tetramers
PKA tetramer:4xcAMP => 2 Homologues of PRKACA + cAMP:PKA regulatory subunit
Compartment: cytosol
Catalyst: PKA tetramer:4xcAMP, cAMP binding (active unit: PKA regulatory subunit)
Where:
  cAMP:PKA regulatory subunit = complex of 2 PKA regulatory subunit, 4 cAMP
References, PMID: 16407073
Followed by: step 3
Leads on, in another pathway, to: Phosphorylation of Aquaporin-2 by Protein Kinase A (PKA) (in Vasopressin regulates renal water homeostasis via Aquaporins)

3. PKA phosphorylates NOS3 (eNOS) on serine-633
2 ATP [cytosol] + palmitoylated, myristoylated eNOS dimer [plasma membrane] => p-S633-eNOS dimer [plasma membrane] + 2 ADP [cytosol]
Catalyst: Homologues of PRKACA [cytosol], cAMP-dependent protein kinase activity (active unit: Homologues of PRKACA) (EC 2.7.11.11)
Where:
  palmitoylated, myristoylated eNOS dimer = complex of 2 ferroheme, 2 FAD(3-), Zn2+, 2 FMN, 2 2xPalmC-MyrG-NOS3 (PF3D7_0923200)
  ferroheme = ferroheme b(2-)
  2xPalmC-MyrG-NOS3 (PF3D7_0923200): with S-palmitoyl-L-cysteine at 15, S-palmitoyl-L-cysteine at 26, N-myristoylglycine at 2
  p-S633-eNOS dimer = complex of 2 ferroheme, 2 FAD(3-), 2 BH4, 2 phospho-2xPalmC-MyrG-p-S633-NOS3 (PF3D7_0923200), Zn2+, 2 FMN
  BH4 = sapropterin
  phospho-2xPalmC-MyrG-p-S633-NOS3 (PF3D7_0923200): with S-palmitoyl-L-cysteine at 15, S-palmitoyl-L-cysteine at 26, N-myristoylglycine at 2, O-phospho-L-serine at 633
References, PMID: 12384459, 31205027

4. Phosphorylation of PDPK1 on serine-241
PDPK1 (PF3D7_1121900) + ATP => p-S241-PDPK1 (PF3D7_1121900) + ADP
Compartment: cytosol
Activated by: Ca2+
Where:
  p-S241-PDPK1 (PF3D7_1121900): with O-phospho-L-serine at 241
References, PMID: 16780920, 34499618

Genes (6): PF3D7_0724000, PF3D7_0923200, PF3D7_0934800, PF3D7_1121900, PKG, Q7KQK0